L-threonine degradation via oxydo-reductase pathway in Elizabethkingia meningoseptica

Class: Amino-acid degradation. Proteins placed by automatic annotation (unreviewed entries).

Sub-pathway: glycine from L-threonine
Step 2 of 2: glycine C-acetyltransferase (EC 2.3.1.29). Genes: kbl (BMF97_13740, A0A1V3TYD1)
  glycine + acetyl-CoA = (2S)-2-amino-3-oxobutanoate + CoA [RHEA:20736]
